Organism: Pisum sativum
Source: MapMan bin assignment (PLAZA 5.0)

Genes assigned to this bin (1):
- Psat7g182120

MapMan bin: Secondary metabolism > terpenoids > cycloartenol biosynthesis > squalene synthase
Identifier: 9.1.5.1
Parent bin: Secondary metabolism > terpenoids > cycloartenol biosynthesis
